Ether lipid biosynthesis in Aspergillus bombycis

Class: Glycerolipid metabolism. Proteins placed by automatic annotation (unreviewed entries).

Member: alkylglycerone-phosphate synthase (EC 2.5.1.26). Genes: ABOM_011125 (A0A1F7ZMX7)
  a long chain fatty alcohol + a 1-acylglycerone 3-phosphate = a 1-O-alkylglycerone 3-phosphate + a long-chain fatty acid + H(+) [RHEA:36171]
